Acetyl-CoA biosynthesis in Acidiphilium cryptum JF-5

Class: Metabolic intermediate biosynthesis. Proteins placed by automatic annotation (unreviewed entries).

Sub-pathway: acetyl-CoA from acetate
Step 1 of 2: acetate kinase (EC 2.7.2.1). Genes: ackA (Acry_3055, A5G312)
  acetate + ATP = acetyl phosphate + ADP [RHEA:11352]
